# Protein biosynthesis > translation initiation > Pre-Initiation Complex (PIC) module > eIF1 PIC assembly factor activity

Organism: Oryza sativa ssp. indica
Source: MapMan bin assignment (PLAZA 5.0)

Protein biosynthesis > translation initiation > Pre-Initiation Complex (PIC) module > eIF1 PIC assembly factor activity > assembly factor (eIF1) (4):
- OsR498G0102132600.01
- OsR498G0409323200.01
- OsR498G0511109500.01
- OsR498G0714482800.01

Protein biosynthesis > translation initiation > Pre-Initiation Complex (PIC) module > eIF1 PIC assembly factor activity > assembly factor (eIF1A) (2):
OsR498G0203492500.01, OsR498G0612527200.01

Identifier: 17.4.1.1
Parent bin: Protein biosynthesis > translation initiation > Pre-Initiation Complex (PIC) module
Child terms with annotated genes: Protein biosynthesis > translation initiation > Pre-Initiation Complex (PIC) module > eIF1 PIC assembly factor activity > assembly factor (eIF1) (4); Protein biosynthesis > translation initiation > Pre-Initiation Complex (PIC) module > eIF1 PIC assembly factor activity > assembly factor (eIF1A) (2)
